Hydrogen sulfide biosynthesis in Coprobacter fastidiosus NSB1 = JCM 33896

Class: Sulfur metabolism. Proteins placed by automatic annotation (unreviewed entries).

Sub-pathway: sulfite from sulfate
Step 1 of 3: sulfate adenylyltransferase (EC 2.7.7.4). Genes: cysN (BC742_0062, A0A495WIT3), cysD (BC742_0063, A0A495WJZ6)
  sulfate + ATP + H(+) = adenosine 5'-phosphosulfate + diphosphate [RHEA:18133]
Step 2 of 3: adenylyl-sulfate kinase (EC 2.7.1.25). Genes: cysC (BC742_0064, A0A495WHK6)
  adenosine 5'-phosphosulfate + ATP = 3'-phosphoadenylyl sulfate + ADP + H(+) [RHEA:24152]
